Vesicle trafficking > anterograde trafficking > protein cargo receptor activities > P24 GPI-anchor protein cargo receptor complex > component p24-beta
Chenopodium quinoa, MapMan bin assignment (MapMan store resource 546)

Identifier: 22.1.2.1.1
Parent bin: Vesicle trafficking > anterograde trafficking > protein cargo receptor activities > P24 GPI-anchor protein cargo receptor complex

Genes assigned to this bin (12):
aur62029124-ra, aur62014997-ra, aur62032396-ra, aur62029534-ra, aur62038284-ra, aur62035875-ra, aur62042257-ra, aur62025816-ra, aur62032398-ra, aur62017122-ra, aur62036475-ra, aur62034682-ra
